Organism: Leptospira ellinghausenii. Proteins placed by automatic annotation (unreviewed entries).

Sub-pathway: protein N(6)-(lipoyl)lysine from octanoyl-[acyl-carrier-protein]
Step 2 of 2: lipoyl synthase (EC 2.8.1.8). Genes: lipA (LPTSP2_03780, A0A2P2D912)
  [[Fe-S] cluster scaffold protein carrying a second [4Fe-4S](2+) cluster] + N(6)-octanoyl-L-lysyl-[protein] + 2 oxidized [2Fe-2S]-[ferredoxin] + 2 S-adenosyl-L-methionine + 4 H(+) = [[Fe-S] cluster scaffold protein] + N(6)-[(R)-dihydrolipoyl]-L-lysyl-[protein] + 4 Fe(3+) + 2 hydrogen sulfide + 2 5'-deoxyadenosine + 2 L-methionine + 2 reduced [2Fe-2S]-[ferredoxin] [RHEA:16585]

Not placed at a step:
Other members. Genes: lipB (LPTSP2_08500, A0A2P2DAB4)

Pathway: protein lipoylation via endogenous pathway (protein modification) in Leptospira ellinghausenii.
